Organism: Clostridium putrefaciens. Proteins placed by automatic annotation (unreviewed entries).

Member: tRNA (guanine(46)-N(7))-methyltransferase (EC 2.1.1.33). Genes: trmB (NCTC9836_01111, A0A381J8W7)
  guanosine(46) in tRNA + S-adenosyl-L-methionine = N(7)-methylguanosine(46) in tRNA + S-adenosyl-L-homocysteine [RHEA:42708]

Pathway: N(7)-methylguanine-tRNA biosynthesis (trna modification) in Clostridium putrefaciens.
